NAD(+) biosynthesis in Legionella rubrilucens

Class: Cofactor biosynthesis. Proteins placed by automatic annotation (unreviewed entries).

Sub-pathway: deamido-NAD(+) from nicotinate D-ribonucleotide
Step 1 of 1: nicotinate-nucleotide adenylyltransferase (EC 2.7.7.18). Genes: nadD (Lrub_0026, A0A0W0Y6E4)
  nicotinate beta-D-ribonucleotide + ATP + H(+) = deamido-NAD(+) + diphosphate [RHEA:22860]

Sub-pathway: NAD(+) from deamido-NAD(+) (L-Gln route)
Step 1 of 1: NAD(+) synthase (glutamine-hydrolyzing) (EC 6.3.5.1). Genes: nadE (Lrub_0651, A0A0W0XYK6)
  deamido-NAD(+) + L-glutamine + ATP + H2O = L-glutamate + AMP + diphosphate + NAD(+) + H(+) [RHEA:24384]

Sub-pathway: iminoaspartate from L-aspartate (oxidase route)
Step 1 of 1: L-aspartate oxidase (EC 1.4.3.16). Genes: nadB (Lrub_2235, A0A0W0XRG8)
  L-aspartate + O2 = iminosuccinate + H2O2 [RHEA:25876]

Not placed at a step:
Other members. Genes: nadC (Lrub_2242, A0A0W0XRS7), nadA (Lrub_2234, A0A0W0XSD9)
